Regulon: Sobic.001G120900 targets (part 1 of 4)
Species: Sorghum bicolor
Database: PlantRegMap
Method: promoter scan with the factor's binding motif, no further support

Genes with the motif in their promoter (5485):
Sobic.010G218300, Sobic.002G419800, Sobic.006G138100, Sobic.001G353800, Sobic.004G156666, Sobic.003G357900, Sobic.006G045901, Sobic.009G212400, Sobic.004G301700, Sobic.010G213600, Sobic.010G091900, Sobic.001G396700, Sobic.009G098150, Sobic.004G114500, Sobic.006G072501, Sobic.005G145400, Sobic.003G189000, Sobic.002G383800, Sobic.006G270700, Sobic.006G039800, Sobic.008G078600, Sobic.010G256932, Sobic.003G248000, Sobic.004G065500, Sobic.009G049100,
Sobic.003G255800, Sobic.008G101900, Sobic.001G436800, Sobic.006G203700, Sobic.005G146200, Sobic.003G131700, Sobic.009G045600, Sobic.003G330400, Sobic.003G300500, Sobic.004G341500, Sobic.009G064900, Sobic.004G050300, Sobic.007G116950, Sobic.008G147800, Sobic.004G111200, Sobic.006G199400, Sobic.003G408000, Sobic.001G235000, Sobic.009G229200, Sobic.001G388700, Sobic.005G098600, Sobic.007G195600, Sobic.002G172000, Sobic.008G140900, Sobic.002G170860,
Sobic.003G226100, Sobic.002G302800, Sobic.006G243500, Sobic.003G020000, Sobic.003G040300, Sobic.010G009800, Sobic.009G000100, Sobic.010G067500, Sobic.009G177400, Sobic.002G308000, Sobic.001G078600, Sobic.002G293500, Sobic.008G113200, Sobic.008G018200, Sobic.005G139225, Sobic.002G121100, Sobic.006G219300, Sobic.001G501300, Sobic.010G276301, Sobic.004G267000, Sobic.003G040600, Sobic.006G051750, Sobic.001G180600, Sobic.003G395150, Sobic.010G044500,
Sobic.004G245200, Sobic.006G190400, Sobic.010G135600, Sobic.001G109500, Sobic.002G252200, Sobic.003G195900, Sobic.004G044401, Sobic.010G226500, Sobic.010G148400, Sobic.001G003500, Sobic.002G315700, Sobic.006G173100, Sobic.009G118300, Sobic.004G084700, Sobic.002G382300, Sobic.009G127400, Sobic.002G223300, Sobic.005G060766, Sobic.001G435400, Sobic.006G024450, Sobic.004G213200, Sobic.006G048700, Sobic.009G155400, Sobic.008G104601, Sobic.010G053300,
Sobic.007G057600, Sobic.001G461500, Sobic.002G184600, Sobic.001G125800, Sobic.001G076600, Sobic.008G099900, Sobic.010G011900, Sobic.010G146200, Sobic.010G120350, Sobic.006G213400, Sobic.003G051300, Sobic.009G237900, Sobic.003G348000, Sobic.003G436500, Sobic.003G382200, Sobic.002G203600, Sobic.008G026200, Sobic.008G101000, Sobic.005G113533, Sobic.003G336800, Sobic.006G183800, Sobic.008G049701, Sobic.001G538000, Sobic.003G032200, Sobic.003G413900,
Sobic.009G046900, Sobic.007G137400, Sobic.001G389000, Sobic.001G281201, Sobic.001G536700, Sobic.007G000300, Sobic.002G276900, Sobic.006G136000, Sobic.010G048600, Sobic.006G120800, Sobic.003G020100, Sobic.001G118100, Sobic.001G072300, Sobic.005G019500, Sobic.003G321800, Sobic.002G366000, Sobic.002G175300, Sobic.001G387800, Sobic.001G290600, Sobic.003G197400, Sobic.009G229000, Sobic.005G085600, Sobic.009G243400, Sobic.004G228000, Sobic.010G123100,
Sobic.002G124100, Sobic.010G219000, Sobic.004G295200, Sobic.004G346400, Sobic.001G103900, Sobic.003G001300, Sobic.001G380300, Sobic.001G324400, Sobic.010G097400, Sobic.005G143300, Sobic.002G110100, Sobic.010G167500, Sobic.006G165600, Sobic.007G096800, Sobic.002G334100, Sobic.003G119600, Sobic.002G347100, Sobic.002G420000, Sobic.002G233200, Sobic.002G176900, Sobic.005G030300, Sobic.002G327600, Sobic.001G250200, Sobic.002G039700, Sobic.010G121000,
Sobic.004G216001, Sobic.004G102800, Sobic.002G345300, Sobic.007G106800, Sobic.004G356800, Sobic.002G101100, Sobic.003G442400, Sobic.010G107400, Sobic.004G098200, Sobic.004G002400, Sobic.009G076800, Sobic.005G210500, Sobic.001G544100, Sobic.005G110448, Sobic.002G058000, Sobic.001G094300, Sobic.009G019700, Sobic.010G265100, Sobic.004G227550, Sobic.009G120200, Sobic.009G221400, Sobic.003G234400, Sobic.003G239000, Sobic.002G247300, Sobic.004G279300,
Sobic.006G100332, Sobic.006G080600, Sobic.002G181800, Sobic.001G294600, Sobic.004G060700, Sobic.002G423800, Sobic.006G093400, Sobic.004G234832, Sobic.001G184100, Sobic.001G028700, Sobic.004G032500, Sobic.006G118300, Sobic.004G208900, Sobic.006G229500, Sobic.006G087250, Sobic.010G203400, Sobic.003G407100, Sobic.003G079775, Sobic.010G083550, Sobic.003G017400, Sobic.002G277200, Sobic.003G261400, Sobic.008G013300, Sobic.007G141500, Sobic.003G198080,
Sobic.004G017900, Sobic.009G259100, Sobic.008G017400, Sobic.001G091400, Sobic.004G216300, Sobic.005G126800, Sobic.009G194500, Sobic.003G020400, Sobic.001G015100, Sobic.005G212700, Sobic.008G150400, Sobic.010G196100, Sobic.006G262100, Sobic.009G180500, Sobic.006G049000, Sobic.004G003501, Sobic.001G195500, Sobic.002G331100, Sobic.006G179100, Sobic.004G046400, Sobic.002G343000, Sobic.004G260100, Sobic.010G225226, Sobic.005G220250, Sobic.010G137200,
Sobic.001G522600, Sobic.009G140300, Sobic.001G048300, Sobic.004G154800, Sobic.007G210000, Sobic.001G090300, Sobic.010G276800, Sobic.001G441300, Sobic.001G508700, Sobic.001G203200, Sobic.003G056200, Sobic.005G095700, Sobic.007G172500, Sobic.005G085800, Sobic.001G539820, Sobic.006G210200, Sobic.010G246500, Sobic.008G117600, Sobic.003G025800, Sobic.009G233200, Sobic.005G044400, Sobic.007G000500, Sobic.003G125650, Sobic.001G198500, Sobic.009G077500,
Sobic.007G174900, Sobic.004G049400, Sobic.004G336200, Sobic.001G157000, Sobic.006G278000, Sobic.001G321000, Sobic.004G267950, Sobic.003G001800, Sobic.002G152100, Sobic.006G155400, Sobic.005G114600, Sobic.003G248100, Sobic.010G052600, Sobic.001G297900, Sobic.010G229000, Sobic.003G362100, Sobic.004G203666, Sobic.004G075700, Sobic.006G085900, Sobic.003G301000, Sobic.003G398300, Sobic.009G104900, Sobic.004G158500, Sobic.002G001200, Sobic.004G002500,
Sobic.004G060500, Sobic.006G245700, Sobic.001G136800, Sobic.004G171600, Sobic.001G377500, Sobic.001G299700, Sobic.008G036800, Sobic.009G022100, Sobic.007G116766, Sobic.001G025600, Sobic.K015800, Sobic.001G400500, Sobic.005G079025, Sobic.005G005300, Sobic.004G146500, Sobic.002G380750, Sobic.010G203500, Sobic.010G003700, Sobic.010G056800, Sobic.008G084100, Sobic.008G014500, Sobic.009G102250, Sobic.003G031600, Sobic.004G165700, Sobic.010G192600,
Sobic.005G190400, Sobic.007G159700, Sobic.006G162500, Sobic.006G154100, Sobic.003G253000, Sobic.001G015300, Sobic.009G084500, Sobic.001G482900, Sobic.006G224800, Sobic.005G160400, Sobic.001G479600, Sobic.006G005600, Sobic.010G105701, Sobic.009G231100, Sobic.002G142500, Sobic.009G018000, Sobic.009G056200, Sobic.003G156766, Sobic.007G138800, Sobic.003G391800, Sobic.009G050300, Sobic.009G218900, Sobic.004G023100, Sobic.009G025500, Sobic.010G040500,
Sobic.010G054600, Sobic.010G071100, Sobic.002G388500, Sobic.001G414900, Sobic.001G179680, Sobic.005G001800, Sobic.002G018901, Sobic.006G011500, Sobic.002G338500, Sobic.001G456200, Sobic.009G051800, Sobic.006G056700, Sobic.002G341500, Sobic.010G028100, Sobic.003G018900, Sobic.003G328700, Sobic.003G380300, Sobic.009G216900, Sobic.001G200200, Sobic.005G006400, Sobic.010G229300, Sobic.002G153000, Sobic.010G130500, Sobic.005G092100, Sobic.002G152800,
Sobic.005G060000, Sobic.002G045300, Sobic.007G103000, Sobic.004G206600, Sobic.002G083700, Sobic.002G133600, Sobic.002G326900, Sobic.003G391300, Sobic.003G164500, Sobic.005G166432, Sobic.001G342400, Sobic.005G004400, Sobic.003G178800, Sobic.001G270500, Sobic.002G395100, Sobic.006G261700, Sobic.009G168100, Sobic.002G116500, Sobic.008G138600, Sobic.009G253450, Sobic.010G176500, Sobic.010G016000, Sobic.002G148900, Sobic.002G103400, Sobic.010G115200,
Sobic.003G299500, Sobic.001G161800, Sobic.008G064250, Sobic.004G038700, Sobic.007G142200, Sobic.007G010200, Sobic.010G104200, Sobic.007G170100, Sobic.004G173500, Sobic.002G417500, Sobic.008G125000, Sobic.002G077200, Sobic.010G168100, Sobic.001G308800, Sobic.003G032600, Sobic.004G122500, Sobic.003G095900, Sobic.002G353100, Sobic.007G024800, Sobic.001G055900, Sobic.004G225200, Sobic.001G071100, Sobic.007G087400, Sobic.002G369200, Sobic.008G138200,
Sobic.002G093900, Sobic.009G195000, Sobic.006G200650, Sobic.005G172200, Sobic.005G210350, Sobic.004G109000, Sobic.001G171800, Sobic.009G177200, Sobic.010G196433, Sobic.001G252700, Sobic.008G111700, Sobic.010G195200, Sobic.002G310900, Sobic.007G011000, Sobic.002G325200, Sobic.001G139400, Sobic.003G003700, Sobic.003G159700, Sobic.006G202000, Sobic.003G445500, Sobic.003G343300, Sobic.004G326900, Sobic.001G441600, Sobic.005G099300, Sobic.002G307800,
Sobic.002G299600, Sobic.001G463700, Sobic.002G176800, Sobic.003G171500, Sobic.005G181100, Sobic.003G080900, Sobic.002G204050, Sobic.007G202360, Sobic.009G004900, Sobic.009G016800, Sobic.004G018800, Sobic.003G242700, Sobic.010G225300, Sobic.004G066800, Sobic.006G064000, Sobic.001G140900, Sobic.001G305900, Sobic.005G018500, Sobic.002G166700, Sobic.007G200000, Sobic.010G269950, Sobic.002G340000, Sobic.005G230000, Sobic.006G032000, Sobic.001G543200,
Sobic.006G172601, Sobic.002G084800, Sobic.010G032200, Sobic.008G091842, Sobic.004G222600, Sobic.009G106900, Sobic.003G182200, Sobic.001G403350, Sobic.001G091300, Sobic.001G159800, Sobic.002G041150, Sobic.003G394900, Sobic.010G041900, Sobic.004G296600, Sobic.004G022600, Sobic.010G028300, Sobic.002G189900, Sobic.010G033500, Sobic.007G125500, Sobic.005G146966, Sobic.004G083250, Sobic.004G349100, Sobic.002G248400, Sobic.005G205550, Sobic.002G079500,
Sobic.001G497900, Sobic.010G020000, Sobic.004G051300, Sobic.003G137200, Sobic.009G070400, Sobic.002G231900, Sobic.007G023600, Sobic.001G262100, Sobic.002G051800, Sobic.004G049700, Sobic.009G163600, Sobic.002G269300, Sobic.001G351500, Sobic.007G077200, Sobic.005G122000, Sobic.010G261900, Sobic.003G192400, Sobic.010G136300, Sobic.006G224100, Sobic.001G084900, Sobic.007G162250, Sobic.004G158300, Sobic.001G234000, Sobic.003G420700, Sobic.004G017400,
Sobic.003G109200, Sobic.002G277900, Sobic.006G254000, Sobic.001G530201, Sobic.003G218900, Sobic.009G253000, Sobic.003G152700, Sobic.001G138200, Sobic.002G075900, Sobic.002G400000, Sobic.006G169800, Sobic.003G000800, Sobic.001G536400, Sobic.002G346300, Sobic.009G054200, Sobic.002G347900, Sobic.003G274500, Sobic.010G095200, Sobic.005G003400, Sobic.002G110400, Sobic.001G340700, Sobic.010G054200, Sobic.002G035733, Sobic.009G054500, Sobic.004G291400,
Sobic.007G012800, Sobic.006G058900, Sobic.010G200000, Sobic.002G365300, Sobic.009G178200, Sobic.009G017100, Sobic.004G124400, Sobic.004G036800, Sobic.010G157300, Sobic.001G437200, Sobic.010G156300, Sobic.004G153100, Sobic.006G240100, Sobic.008G118700, Sobic.007G198600, Sobic.007G161100, Sobic.008G045232, Sobic.005G090500, Sobic.010G172633, Sobic.002G156200, Sobic.003G400900, Sobic.010G004500, Sobic.004G252400, Sobic.005G026000, Sobic.002G362100,
Sobic.005G027250, Sobic.007G086900, Sobic.009G051900, Sobic.005G075900, Sobic.008G188300, Sobic.002G339200, Sobic.007G224000, Sobic.001G424600, Sobic.005G043900, Sobic.001G216100, Sobic.007G033800, Sobic.002G387200, Sobic.003G019100, Sobic.002G122200, Sobic.008G143600, Sobic.001G036700, Sobic.007G195400, Sobic.002G160800, Sobic.009G027200, Sobic.010G276900, Sobic.002G060000, Sobic.004G331000, Sobic.001G174150, Sobic.009G122900, Sobic.001G222100,
Sobic.010G219700, Sobic.004G227600, Sobic.003G258900, Sobic.004G037800, Sobic.010G015200, Sobic.004G349500, Sobic.003G131800, Sobic.001G068000, Sobic.005G089000, Sobic.004G004600, Sobic.002G030900, Sobic.006G086600, Sobic.002G170100, Sobic.009G059500, Sobic.004G081800, Sobic.003G438700, Sobic.006G136500, Sobic.001G081300, Sobic.008G058400, Sobic.009G236200, Sobic.006G083400, Sobic.001G305600, Sobic.009G107300, Sobic.006G014000, Sobic.005G104300,
Sobic.010G036301, Sobic.010G160850, Sobic.006G185100, Sobic.003G401600, Sobic.002G356000, Sobic.003G245401, Sobic.003G307000, Sobic.001G112550, Sobic.006G200700, Sobic.004G068900, Sobic.009G042900, Sobic.003G068300, Sobic.006G002900, Sobic.007G125900, Sobic.002G147466, Sobic.001G253050, Sobic.007G087200, Sobic.003G034000, Sobic.004G340100, Sobic.009G102300, Sobic.003G140800, Sobic.004G077400, Sobic.010G148600, Sobic.002G319600, Sobic.003G444600,
Sobic.003G422800, Sobic.004G190700, Sobic.008G179500, Sobic.003G266100, Sobic.006G265600, Sobic.002G039500, Sobic.001G121300, Sobic.002G073300, Sobic.001G530900, Sobic.009G236500, Sobic.007G102400, Sobic.002G021900, Sobic.009G088800, Sobic.003G241500, Sobic.007G164000, Sobic.003G438500, Sobic.009G111400, Sobic.009G210300, Sobic.010G014300, Sobic.010G012300, Sobic.004G351932, Sobic.010G253250, Sobic.002G027600, Sobic.001G450500, Sobic.002G045400,
Sobic.005G126200, Sobic.003G399400, Sobic.004G204650, Sobic.002G109500, Sobic.008G106500, Sobic.002G295700, Sobic.004G136701, Sobic.008G059000, Sobic.002G125400, Sobic.004G069100, Sobic.002G023100, Sobic.001G504400, Sobic.001G005100, Sobic.003G438200, Sobic.009G002200, Sobic.007G037700, Sobic.002G163301, Sobic.007G184800, Sobic.002G180200, Sobic.001G441800, Sobic.007G083800, Sobic.007G151500, Sobic.002G003000, Sobic.003G047450, Sobic.007G014600,
Sobic.007G000100, Sobic.010G174900, Sobic.001G320800, Sobic.003G357400, Sobic.003G251900, Sobic.001G475200, Sobic.006G201200, Sobic.005G134501, Sobic.005G216500, Sobic.009G179300, Sobic.001G406400, Sobic.009G035500, Sobic.003G435000, Sobic.007G002000, Sobic.004G263800, Sobic.004G224200, Sobic.002G159500, Sobic.002G422500, Sobic.005G112566, Sobic.006G032400, Sobic.008G003900, Sobic.001G227700, Sobic.002G007700, Sobic.009G183300, Sobic.005G051050,
Sobic.002G295600, Sobic.006G222400, Sobic.010G155200, Sobic.007G058001, Sobic.004G224000, Sobic.003G222500, Sobic.007G142400, Sobic.002G239400, Sobic.001G052100, Sobic.004G342500, Sobic.007G226800, Sobic.005G187900, Sobic.004G159600, Sobic.002G226900, Sobic.008G082400, Sobic.005G143900, Sobic.001G114400, Sobic.008G006900, Sobic.003G217200, Sobic.009G253400, Sobic.006G012300, Sobic.001G508466, Sobic.009G028650, Sobic.001G423000, Sobic.009G256100,
Sobic.001G534900, Sobic.002G300850, Sobic.001G013300, Sobic.005G062900, Sobic.001G034600, Sobic.007G011200, Sobic.005G062800, Sobic.002G429900, Sobic.005G225200, Sobic.005G033600, Sobic.007G164300, Sobic.002G265500, Sobic.008G011200, Sobic.010G201700, Sobic.006G136300, Sobic.005G135300, Sobic.004G238000, Sobic.007G009300, Sobic.003G163600, Sobic.002G008701, Sobic.002G413800, Sobic.K014100, Sobic.010G007400, Sobic.001G419400, Sobic.006G006600,
Sobic.001G008400, Sobic.001G336050, Sobic.004G271900, Sobic.001G346300, Sobic.002G233500, Sobic.007G005600, Sobic.005G210700, Sobic.005G201000, Sobic.006G062466, Sobic.006G118700, Sobic.002G328100, Sobic.002G146100, Sobic.009G199100, Sobic.004G111600, Sobic.003G117900, Sobic.009G185201, Sobic.009G049600, Sobic.004G165600, Sobic.008G105300, Sobic.009G238850, Sobic.001G468300, Sobic.007G206600, Sobic.001G019100, Sobic.001G272532, Sobic.001G360900,
Sobic.010G149600, Sobic.003G292600, Sobic.007G166500, Sobic.009G105100, Sobic.001G252800, Sobic.004G307900, Sobic.004G184900, Sobic.006G096800, Sobic.004G136366, Sobic.003G114100, Sobic.003G195600, Sobic.003G245500, Sobic.001G241300, Sobic.006G273500, Sobic.K007600, Sobic.001G354501, Sobic.002G155900, Sobic.006G109100, Sobic.010G124500, Sobic.004G190100, Sobic.001G200400, Sobic.004G168432, Sobic.001G386000, Sobic.002G237400, Sobic.002G293200,
Sobic.003G383700, Sobic.001G127700, Sobic.005G084850, Sobic.008G041900, Sobic.002G088600, Sobic.005G165400, Sobic.005G050500, Sobic.001G082900, Sobic.001G500300, Sobic.001G291600, Sobic.006G169950, Sobic.001G066600, Sobic.006G016700, Sobic.009G080500, Sobic.007G007700, Sobic.004G253050, Sobic.004G161400, Sobic.001G062750, Sobic.007G112450, Sobic.005G217200, Sobic.002G027500, Sobic.001G498400, Sobic.001G505200, Sobic.006G278700, Sobic.001G288100,
Sobic.007G211800, Sobic.008G097600, Sobic.001G339300, Sobic.001G376600, Sobic.005G167100, Sobic.003G195400, Sobic.001G423666, Sobic.001G038100, Sobic.006G062433, Sobic.001G415100, Sobic.005G045100, Sobic.003G339700, Sobic.006G217700, Sobic.003G435500, Sobic.003G444500, Sobic.005G006300, Sobic.001G261593, Sobic.001G521700, Sobic.007G017100, Sobic.008G191100, Sobic.009G057300, Sobic.010G206000, Sobic.008G192200, Sobic.002G004100, Sobic.001G161200,
Sobic.001G330600, Sobic.003G290000, Sobic.009G217450, Sobic.009G196200, Sobic.K006300, Sobic.002G170666, Sobic.007G017200, Sobic.008G032300, Sobic.004G010101, Sobic.008G115000, Sobic.008G040100, Sobic.002G196200, Sobic.003G094600, Sobic.006G116300, Sobic.001G273875, Sobic.008G081700, Sobic.009G258400, Sobic.007G168400, Sobic.010G178700, Sobic.010G100432, Sobic.006G016800, Sobic.009G168400, Sobic.002G365200, Sobic.001G382500, Sobic.006G027000,
Sobic.001G519600, Sobic.001G075700, Sobic.006G199601, Sobic.001G317200, Sobic.005G104600, Sobic.005G023700, Sobic.010G176000, Sobic.002G142900, Sobic.001G262301, Sobic.005G003800, Sobic.003G073300, Sobic.003G018400, Sobic.009G066800, Sobic.006G160100, Sobic.008G106100, Sobic.007G217000, Sobic.004G270200, Sobic.001G187300, Sobic.001G369701, Sobic.002G107800, Sobic.003G020600, Sobic.008G181000, Sobic.009G025700, Sobic.008G088875, Sobic.003G423400,
Sobic.005G027200, Sobic.003G032800, Sobic.002G031700, Sobic.002G148100, Sobic.005G005200, Sobic.003G159850, Sobic.003G144400, Sobic.009G034600, Sobic.007G074000, Sobic.004G035200, Sobic.005G111400, Sobic.009G231700, Sobic.001G169950, Sobic.003G060900, Sobic.004G046300, Sobic.001G019400, Sobic.007G104932, Sobic.001G054200, Sobic.002G314900, Sobic.003G252900, Sobic.007G202800, Sobic.005G055700, Sobic.001G106200, Sobic.001G420500, Sobic.005G230300,
Sobic.008G119250, Sobic.007G224200, Sobic.003G268800, Sobic.009G099150, Sobic.003G285200, Sobic.002G155301, Sobic.002G033600, Sobic.006G272800, Sobic.001G160900, Sobic.008G103400, Sobic.002G424700, Sobic.006G213500, Sobic.005G168200, Sobic.003G196200, Sobic.007G053000, Sobic.010G073800, Sobic.001G197901, Sobic.008G142301, Sobic.008G050900, Sobic.004G349400, Sobic.003G106000, Sobic.004G031600, Sobic.010G016100, Sobic.005G202400, Sobic.008G040000,
Sobic.010G133300, Sobic.003G029350, Sobic.007G203700, Sobic.001G242300, Sobic.009G207000, Sobic.005G003500, Sobic.003G105900, Sobic.002G017900, Sobic.001G430600, Sobic.002G011600, Sobic.001G076200, Sobic.009G143100, Sobic.010G043000, Sobic.007G111800, Sobic.002G137000, Sobic.001G471000, Sobic.003G371900, Sobic.003G399000, Sobic.002G108800, Sobic.008G022400, Sobic.009G102100, Sobic.004G085900, Sobic.005G118500, Sobic.002G204100, Sobic.005G026200,
Sobic.002G000400, Sobic.002G424500, Sobic.010G053200, Sobic.010G168800, Sobic.003G417600, Sobic.010G145300, Sobic.001G093300, Sobic.009G259700, Sobic.003G165251, Sobic.009G229800, Sobic.005G116100, Sobic.010G197000, Sobic.007G024700, Sobic.006G200400, Sobic.007G217700, Sobic.001G345400, Sobic.006G168800, Sobic.007G125400, Sobic.004G227400, Sobic.010G270800, Sobic.008G038900, Sobic.001G081900, Sobic.001G084700, Sobic.006G075600, Sobic.008G138700,
Sobic.007G017900, Sobic.001G198800, Sobic.003G421201, Sobic.001G245500, Sobic.009G156000, Sobic.001G000800, Sobic.003G348900, Sobic.001G472000, Sobic.001G241600, Sobic.009G080600, Sobic.001G295900, Sobic.002G168600, Sobic.005G186100, Sobic.005G144800, Sobic.002G119400, Sobic.002G010100, Sobic.007G141340, Sobic.005G061300, Sobic.001G149100, Sobic.002G063900, Sobic.008G064700, Sobic.003G189800, Sobic.002G282400, Sobic.010G010400, Sobic.K010500,
Sobic.010G019800, Sobic.010G002700, Sobic.004G040600, Sobic.004G025400, Sobic.006G144800, Sobic.004G216600, Sobic.005G102750, Sobic.004G107700, Sobic.002G036100, Sobic.004G054100, Sobic.007G095200, Sobic.001G168250, Sobic.002G161800, Sobic.001G382332, Sobic.010G238300, Sobic.007G143250, Sobic.001G121000, Sobic.010G144700, Sobic.003G157500, Sobic.002G322400, Sobic.007G188400, Sobic.010G014400, Sobic.010G270700, Sobic.001G363600, Sobic.009G046800,
Sobic.008G058000, Sobic.003G054600, Sobic.001G488500, Sobic.001G064500, Sobic.009G192700, Sobic.001G090100, Sobic.007G150800, Sobic.008G130700, Sobic.001G168400, Sobic.003G380800, Sobic.004G194200, Sobic.008G068800, Sobic.003G091400, Sobic.002G154450, Sobic.002G219300, Sobic.003G135700, Sobic.007G037200, Sobic.005G108000, Sobic.004G278400, Sobic.002G416500, Sobic.001G312600, Sobic.003G086700, Sobic.002G165401, Sobic.008G015600, Sobic.003G021100,
Sobic.009G235700, Sobic.001G036600, Sobic.006G195900, Sobic.004G079900, Sobic.010G172666, Sobic.002G035700, Sobic.005G205800, Sobic.004G329400, Sobic.010G089900, Sobic.002G378600, Sobic.009G004600, Sobic.002G021000, Sobic.006G226200, Sobic.004G027000, Sobic.001G311000, Sobic.002G176500, Sobic.007G145200, Sobic.001G167500, Sobic.003G288500, Sobic.001G055400, Sobic.003G016000, Sobic.009G048900, Sobic.007G127700, Sobic.003G203400, Sobic.009G026650,
Sobic.001G281400, Sobic.004G154900, Sobic.010G029300, Sobic.005G110424, Sobic.004G215200, Sobic.004G241700, Sobic.002G181066, Sobic.001G530100, Sobic.001G541900, Sobic.002G358800, Sobic.007G193200, Sobic.001G142501, Sobic.005G108501, Sobic.010G045700, Sobic.008G131900, Sobic.006G005200, Sobic.002G327000, Sobic.003G263500, Sobic.009G174400, Sobic.002G114150, Sobic.007G087100, Sobic.003G394150, Sobic.006G137700, Sobic.006G045100, Sobic.010G056000,
Sobic.003G107700, Sobic.005G115200, Sobic.010G275700, Sobic.004G173300, Sobic.004G104000, Sobic.003G109300, Sobic.010G272700, Sobic.004G315000, Sobic.001G279500, Sobic.003G425100, Sobic.002G331200, Sobic.004G296000, Sobic.002G121300, Sobic.005G080900, Sobic.008G008801, Sobic.002G047000, Sobic.002G175500, Sobic.009G003700, Sobic.001G070200, Sobic.008G183200, Sobic.006G236000, Sobic.004G170600, Sobic.004G113300, Sobic.003G433100, Sobic.005G142000,
Sobic.005G167400, Sobic.002G089500, Sobic.004G058050, Sobic.004G007600, Sobic.004G283400, Sobic.001G175900, Sobic.007G005700, Sobic.010G075500, Sobic.001G201900, Sobic.003G147000, Sobic.002G254200, Sobic.002G368600, Sobic.006G139700, Sobic.010G209900, Sobic.005G036500, Sobic.005G032600, Sobic.003G342600, Sobic.004G339200, Sobic.010G133200, Sobic.002G344600, Sobic.007G070700, Sobic.003G205700, Sobic.001G486300, Sobic.007G127100, Sobic.K008400,
Sobic.002G074000, Sobic.006G239600, Sobic.003G391100, Sobic.004G243800, Sobic.004G339000, Sobic.006G221400, Sobic.003G191500, Sobic.001G421800, Sobic.003G039200, Sobic.006G119000, Sobic.004G349000, Sobic.006G031701, Sobic.003G187500, Sobic.008G008300, Sobic.009G152400, Sobic.001G323900, Sobic.009G243900, Sobic.002G043800, Sobic.004G356100, Sobic.010G001100, Sobic.010G262400, Sobic.002G344100, Sobic.001G148900, Sobic.010G048000, Sobic.003G021600,
Sobic.010G055100, Sobic.006G113600, Sobic.002G215100, Sobic.008G175966, Sobic.009G065200, Sobic.003G095800, Sobic.010G187700, Sobic.003G140000, Sobic.009G001600, Sobic.004G041900, Sobic.009G142300, Sobic.001G516000, Sobic.009G193850, Sobic.010G226100, Sobic.006G129900, Sobic.010G093100, Sobic.003G416700, Sobic.007G163001, Sobic.008G068200, Sobic.002G006600, Sobic.001G218200, Sobic.010G231500, Sobic.009G244000, Sobic.002G214600, Sobic.001G370400,
Sobic.004G091200, Sobic.010G186500, Sobic.005G178100, Sobic.003G164000, Sobic.008G176600, Sobic.001G137800, Sobic.004G208301, Sobic.004G303900, Sobic.009G147450, Sobic.010G212600, Sobic.002G104400, Sobic.005G075400, Sobic.003G153200, Sobic.K004800, Sobic.010G148866, Sobic.004G256700, Sobic.005G105000, Sobic.003G237600, Sobic.007G215900, Sobic.001G002600, Sobic.008G060000, Sobic.007G070200, Sobic.003G344950, Sobic.004G247400, Sobic.002G167500,
Sobic.004G308400, Sobic.006G170600, Sobic.001G529000, Sobic.002G220900, Sobic.001G122500, Sobic.010G194001, Sobic.004G114200, Sobic.001G178200, Sobic.001G537500, Sobic.008G192800, Sobic.009G191800, Sobic.005G137000, Sobic.006G029100, Sobic.002G032033, Sobic.001G206200, Sobic.003G115800, Sobic.009G245500, Sobic.002G126400, Sobic.003G152600, Sobic.010G163200, Sobic.004G027200, Sobic.007G144700, Sobic.006G104300, Sobic.002G197200, Sobic.001G117800,
Sobic.007G014200, Sobic.001G313500, Sobic.009G243800, Sobic.001G418200, Sobic.004G035300, Sobic.006G237900, Sobic.002G345000, Sobic.001G057600, Sobic.003G162700, Sobic.009G123100, Sobic.008G118000, Sobic.006G254600, Sobic.001G023200, Sobic.007G121000, Sobic.002G112500, Sobic.009G030300, Sobic.010G240200, Sobic.002G069500, Sobic.002G154551, Sobic.001G335000, Sobic.006G232800, Sobic.003G080000, Sobic.001G424650, Sobic.001G503500, Sobic.004G159100,
Sobic.009G254900, Sobic.004G283000, Sobic.008G188400, Sobic.005G187100, Sobic.004G196101, Sobic.009G253500, Sobic.003G338000, Sobic.003G142200, Sobic.003G102500, Sobic.009G077400, Sobic.005G006701, Sobic.010G227300, Sobic.004G311200, Sobic.005G022800, Sobic.010G146800, Sobic.001G523400, Sobic.007G187000, Sobic.003G141400, Sobic.010G230100, Sobic.009G204800, Sobic.001G084133, Sobic.008G097900, Sobic.004G124100, Sobic.002G401100, Sobic.004G274700,
Sobic.009G071000, Sobic.010G096900, Sobic.002G248100, Sobic.008G065932, Sobic.003G440500, Sobic.003G379200, Sobic.010G135200, Sobic.004G073700, Sobic.008G002800, Sobic.005G101200, Sobic.004G093400, Sobic.001G422100, Sobic.001G009100, Sobic.003G115550, Sobic.004G349175, Sobic.004G004300, Sobic.005G175150, Sobic.003G436900, Sobic.009G136700, Sobic.004G146200, Sobic.009G147600, Sobic.004G212400, Sobic.001G288700, Sobic.002G426900, Sobic.006G212800
